Organism: Eragrostis curvula
Source: MapMan bin assignment (PLAZA 5.0)

Genes assigned to this bin (1):
- EJB05_06808

MapMan bin: RNA processing > pre-mRNA splicing > U12-type-intron-specific minor spliceosome > U11/U12 small nuclear ribonucleoprotein particle (snRNP) > protein factor (U11/U12-65K)
Identifier: 16.2.4.2.4
Parent bin: RNA processing > pre-mRNA splicing > U12-type-intron-specific minor spliceosome > U11/U12 small nuclear ribonucleoprotein particle (snRNP)
